MapMan bin: Lipid metabolism > lipid degradation > fatty acid degradation > alpha-oxidation > alpha dioxygenase
Species: Trifolium pratense
Database: MapMan bin assignment (PLAZA 5.0)
Identifier: 5.7.3.4.1
Parent bin: Lipid metabolism > lipid degradation > fatty acid degradation > alpha-oxidation

Genes assigned to this bin (4):
TPR.G2312, TPR.G2326, TPR.G2288, TPR.G12891
